One subsystem of Gut microbiome atlas model msp_0454, a genome-scale metabolic model of unclassified Clostridium (metagenomic species pangenome msp_0454): 11 reactions.
The model file names no subsystems; reactions are grouped by the subsystem or pathway that their identifiers have in BiGG, VMH, KEGG or MetaCyc, so a group may be only a fragment of its pathway.

- NAD + CoA + Butanal => NADH + H+ + Butyryl-CoA in the cytosol. butyraldehyde:NAD+ oxidoreductase (CoA-acetylating) (EC 1.2.1.10, 1.2.1.57), no gene assigned.
- Phosphate + H+ + Butyryl-CoA <=> CoA + Butanoylphosphate in the cytosol. Butanoyl-CoA:orthophosphate butanoyltransferase (EC 2.3.1.19), no gene assigned.
- ADP + Butanoylphosphate => ATP + H+ + Butyrate in the cytosol. ATP:butyrate 1-phosphotransferase (EC 2.7.2.7), no gene assigned.
- NADH + H+ + 4-Oxobutanoate => NAD + 4-Hydroxybutanoate in the cytosol. 4-Hydroxybutanoate:NAD+ oxidoreductase (EC 1.1.1.61), no gene assigned.
- Acetyl-CoA + 4-Hydroxybutanoate <=> Acetate + 4-Hydroxybutyryl-CoA in the cytosol. acetyl-CoA: 4-hydroxybutanoate CoA transferase (EC 2.8.3.-), no gene assigned.
- 4-Hydroxybutyryl-CoA <=> H2O + 3-Butenoyl-CoA in the cytosol. 4-hydroxybutyryl-CoA dehydratase (EC 4.2.1.120), no gene assigned.
- 3-Butenoyl-CoA <=> Crotonyl-CoA in the cytosol. Vinylacetyl-CoA delta3-delta2-isomerase (EC 5.3.3.3), no gene assigned.
- NADH + H+ + ACTN => NAD + (S,S)-2,3-Butanediol in the cytosol. (S,S)-Butane-2,3-diol:NAD+ oxidoreductase (EC 1.1.1.76), no gene assigned.
- NADH + H+ + Butanal => NAD + n-Butanol in the cytosol. rxn02527 (EC 1.1.1.-), no gene assigned.
- NADPH + H+ + Butanal <=> NADP + n-Butanol in the cytosol. rxn02528 (EC 1.1.1.-), no gene assigned.
- H2O + NAD + 3-Butyn-1-al => NADH + 2 H+ + 3-Butynoate in the cytosol. 3-Butyn-1-al:NAD+ oxidoreductase (EC 1.2.1.3), no gene assigned.

Subsystem: Butanoate metabolism